MapMan bin: Photosynthesis > photophosphorylation > chlororespiration > NADH dehydrogenase-like (NDH) complex > subcomplex A > component NdhL
Species: Lotus japonicus
Database: MapMan bin assignment (MapMan store resource 543)
Identifier: 1.1.8.1.2.5
Parent bin: Photosynthesis > photophosphorylation > chlororespiration > NADH dehydrogenase-like (NDH) complex > subcomplex A

Genes assigned to this bin (1):
- lotjagi4g1v0359000
